EMBL GEMs Gordonia polyisoprenivorans VH2: Valine, leucine, and isoleucine metabolism
Organism: Gordonia polyisoprenivorans VH2
19 reactions and 17 genes.
The model file names no subsystems; reactions are grouped by the subsystem or pathway that their identifiers have in BiGG, VMH, KEGG or MetaCyc, so a group may be only a fragment of its pathway.

1. 3-hydroxyisobutyryl-CoA hydrolase, EC 3.1.2.4
   H2O + (S)-3-Hydroxyisobutyryl-CoA => CoA + H+ + 3-Hydroxy-2-methylpropanoate  (cytosol)

2. 3-hydroxyisobutyrate dehydrogenase, EC 1.1.1.35
   NAD+ + 3-Hydroxy-2-methylpropanoate => H+ + NADH + (S)-Methylmalonate semialdehyde  (cytosol)
   Genes: mmsB

3. Acetolactate synthase, EC 2.2.1.6
   H+ + 2 Pyruvate => (S)-2-Acetolactate + CO2  (cytosol)
   Genes: (WP_006371016.1 and ilvN) or (ilvN and GPOL_RS23740)

4. Acyl CoA dehydrogenase  isobutyryl CoA, EC 1.3.99.2
   O2 + 2 Isobutyryl-CoA => 2 H2O + 2 2-Methylprop-2-enoyl-CoA  (cytosol)
   Genes: GPOL_RS05955 or GPOL_RS07180

5. Dihydroxy-acid dehydratase (2,3-dihydroxy-3-methylbutanoate), EC 4.2.1.9
   (R)-2,3-Dihydroxy-3-methylbutanoate => 3-Methyl-2-oxobutanoate + H2O  (cytosol)
   Genes: ilvD or WP_014360103.1

6. 2-isopropylmalate synthase, EC 2.3.3.13
   3-Methyl-2-oxobutanoate + Acetyl-CoA + H2O => 3-Carboxy-3-hydroxy-4-methylpentanoate + CoA + H+  (cytosol)
   Genes: leuA

7. 2-isopropylmalate hydratase, EC 4.2.1.33
   2-Isopropylmaleate + H2O <=> 3-Carboxy-3-hydroxy-4-methylpentanoate  (cytosol)
   Genes: leuD and leuC

8. Valine dehydrogenase, EC 1.4.1.23, 1.4.1.9
   H2O + NAD+ + L-Valine <=> 3-Methyl-2-oxobutanoate + H+ + NADH + Ammonium  (cytosol)
   Genes: GPOL_RS22685

9. Valine transaminase, EC 2.6.1.6
   2-Oxoglutarate + L-Valine <=> 3-Methyl-2-oxobutanoate + L-Glutamate  (cytosol)
   Genes: GPOL_RS14195

10. Isoleucine transaminase, EC 2.6.1.42
   2-Oxoglutarate + L-Isoleucine <=> (S)-3-Methyl-2-oxopentanoate + L-Glutamate  (cytosol)
   Genes: GPOL_RS14195

11. Leucine transaminase, EC 2.6.1.67
   2-Oxoglutarate + L-Leucine <=> 4-Methyl-2-oxopentanoate + L-Glutamate  (cytosol)
   Genes: GPOL_RS14195

12. L leucine dehydrogenase, EC 1.4.1.9
   H2O + L-Leucine + NAD+ <=> 4-Methyl-2-oxopentanoate + H+ + NADH + Ammonium  (cytosol)
   Genes: GPOL_RS22685

13. 3-isopropylmalate dehydrogenase, EC 1.1.1.85
   3-Carboxy-2-hydroxy-4-methylpentanoate + NAD+ => 3-Carboxy-4-methyl-2-oxopentanoate + H+ + NADH  (cytosol)
   Genes: GPOL_RS15085

14. 2-Oxo-4-methyl-3-carboxypentanoate decarboxylation, EC 1.1.1.85
   3-Carboxy-4-methyl-2-oxopentanoate + H+ => 4-Methyl-2-oxopentanoate + CO2  (cytosol)
   Genes: none (spontaneous)

15. 3-isopropylmalate dehydratase, EC 4.2.1.33
   3-Carboxy-2-hydroxy-4-methylpentanoate <=> 2-Isopropylmaleate + H2O  (cytosol)
   Genes: leuD and leuC

16. L-threonine deaminase, EC 4.3.1.19
   L-Threonine => 2-Oxobutanoate + Ammonium  (cytosol)
   Genes: ilvA or GPOL_RS08180 or ilvA

17. 2-aceto-2-hydroxybutanoate synthase, EC 2.2.1.6
   2-Oxobutanoate + H+ + Pyruvate => (S)-2-Aceto-2-hydroxybutanoate + CO2  (cytosol)

18. Ketol-acid reductoisomerase (2-Acetolactate), EC 1.1.1.86
   (S)-2-Aceto-2-hydroxybutanoate + H+ + NADPH <=> (R)-2,3-Dihydroxy-3-methylpentanoate + NADP+  (cytosol)
   Genes: ilvC

19. Dihydroxy-acid dehydratase (2,3-dihydroxy-3-methylpentanoate), EC 4.2.1.9
   (R)-2,3-Dihydroxy-3-methylpentanoate => (S)-3-Methyl-2-oxopentanoate + H2O  (cytosol)
   Genes: ilvD